A KEGG organism pathway
Organism: Vitis riparia (riverbank grape) (Eukaryotes > Plants > Eudicots > Grape family)
Genes are placed on KEGG's reference pathway by orthology. The organism may not use every step.

[Reactions]
  Phosphatidylcholine => Linoleate. Phosphatidylcholine + H2O <=> 1-Acyl-sn-glycero-3-phosphocholine + Linoleate (R07064, EC 3.1.1.4). Catalysed by secretory phospholipase A2: 117909839, 117925386; TAG lipase / steryl ester hydrolase / phospholipase A2 / LPA acyltransferase: 117920342.
  Linoleate => (9Z,11E)-(13S)-13-Hydroperoxyoctadeca-9,11-dienoic acid. Linoleate + Oxygen <=> (9Z,11E)-(13S)-13-Hydroperoxyoctadeca-9,11-dienoic acid (R03626, EC 1.13.11.12). Catalysed by lipoxygenase: 117915560, 117915603, 117915604, 117915616, 117915954, 117915956, 117916870, 117917725, 117917829, 117922205, 117923587, 117928650, 117928981, 117929396.
  Linoleate => 9(S)-HPODE. Linoleate + Oxygen <=> 9(S)-HPODE (R07057, EC 1.13.11.58). Catalysed by linoleate 9S-lipoxygenase: 117914704, 117929787, 117929788.

This pathway is Linoleic acid metabolism - Vitis riparia (riverbank grape).
KEGG pathway vri00591
Class: Metabolism > Lipid metabolism
